Pathway: Streptomycin biosynthesis - Phormidium sp. PBR-2020
KEGG pathway phor00521
Organism: Phormidium sp. PBR-2020 (Prokaryotes > Bacteria > Cyanobacteriota > Phormidium)
Projected from a reference pathway through KEGG orthologs, so not all of it need apply to this organism.
Class: Metabolism > Biosynthesis of other secondary metabolites

Streptomycin is an aminocyclitol-aminoglycoside antibiotic produced by Streptomyces griseus. Streptomycin consists of aminocyclitol (streptidine), 6-deoxyhexose (streptose), and N-methyl-L-glucosamine moieties, which are formed by independent biosynthetic pathways. All of the moieties are derived from D-glucose. The streptidine moiety is synthesized via myo-inositol, which is then oxidized at C-1 and transaminated to give scyllo-inosamine. After phosphorylation, the compound is transamidinated by arginine. The same procedure is repeated at the C-3 position. The streptose moiety is made from D-glucose via a dTDP-glucose pathway. The exact biosynthetic route for the N-methyl-L-glucosamine moiety is unknown, though the biosynthetic gene cluster have been proposed.

## dTDP-L-Rha biosynthesis, Glc-1P => dTDP-L-Rha (module M00793, complete in this genome)
1. D-Glucose 1-phosphate => dTDP-glucose. dTTP + D-Glucose 1-phosphate <=> Diphosphate + dTDP-glucose (R02328, EC 2.7.7.24). Catalysed by glucose-1-phosphate thymidylyltransferase: JWS08_10570.
2. dTDP-glucose => dTDP-4-oxo-6-deoxy-D-glucose. dTDP-glucose <=> dTDP-4-oxo-6-deoxy-D-glucose + H2O (R06513, EC 4.2.1.46). Catalysed by dTDP-glucose 4,6-dehydratase: rfbB (JWS08_03445).
3. dTDP-4-oxo-6-deoxy-D-glucose <=> dTDP-4-dehydro-beta-L-rhamnose (R06514, EC 5.1.3.13). Catalysed by dTDP-4-dehydrorhamnose 3,5-epimerase: rfbC (JWS08_07650).
4. dTDP-4-dehydro-beta-L-rhamnose => dTDP-L-rhamnose. dTDP-L-rhamnose + NADP+ <=> dTDP-4-dehydro-beta-L-rhamnose + NADPH + H+ (R02777, EC 1.1.1.133). Catalysed by dTDP-4-dehydrorhamnose reductase: rfbD (JWS08_07645).

## Further reactions
  D-Glucose 1-phosphate <=> D-Glucose 6-phosphate (R08639, EC 5.4.2.2). Catalysed by phosphoglucomutase: JWS08_04955.
  1D-myo-Inositol 3-phosphate => myo-Inositol. 1D-myo-Inositol 3-phosphate + H2O <=> myo-Inositol + Orthophosphate (R01187, EC 3.1.3.25). Catalysed by myo-inositol-1(or 4)-monophosphatase: JWS08_12000.
  D-Glucose => D-Glucose 6-phosphate. ATP + D-Glucose <=> ADP + D-Glucose 6-phosphate (R00299, EC 2.7.1.2). Catalysed by glucokinase: JWS08_21500; glucokinase: JWS08_07065.

## Modules complete in this genome
  dTDP-L-Rha biosynthesis, Glc-1P => dTDP-L-Rha (M00793)
